L-proline biosynthesis in Oleomonas cavernae

Class: Amino-acid biosynthesis. Proteins placed by automatic annotation (unreviewed entries).

Sub-pathway: L-glutamate 5-semialdehyde from L-glutamate
Step 1 of 2: glutamate 5-kinase (EC 2.7.2.11). Genes: proB (D3874_17975, A0A418WF47)
  L-glutamate + ATP = L-glutamyl 5-phosphate + ADP [RHEA:14877]
Step 2 of 2: glutamate-5-semialdehyde dehydrogenase (EC 1.2.1.41). Genes: proA (D3874_17980, A0A418WJ85)
  L-glutamate 5-semialdehyde + phosphate + NADP(+) = L-glutamyl 5-phosphate + NADPH + H(+) [RHEA:19541]

Sub-pathway: L-proline from L-glutamate 5-semialdehyde
Step 1 of 1: pyrroline-5-carboxylate reductase (EC 1.5.1.2). Genes: proC (D3874_06670, A0A418WIR6)
  L-proline + NADP(+) = (S)-1-pyrroline-5-carboxylate + NADPH + 2 H(+) [RHEA:14109]
  L-proline + NAD(+) = (S)-1-pyrroline-5-carboxylate + NADH + 2 H(+) [RHEA:14105]
